Organism: Terracoccus luteus. Proteins placed by automatic annotation (unreviewed entries).

Member: aldose 1-epimerase (EC 5.1.3.3). Genes: DFJ68_0318 (A0A495XUZ3)
  alpha-D-glucose = beta-D-glucose [RHEA:10264]

Pathway: hexose metabolism (carbohydrate metabolism) in Terracoccus luteus.
